A KEGG organism pathway
Organism: Corynebacterium lizhenjunii (Prokaryotes > Bacteria > Actinomycetota > Corynebacterium)
Projected from a reference pathway through KEGG orthologs, so not all of it need apply to this organism.

[Reactions]
- L-Leucine <=> 4-Methyl-2-oxopentanoate. L-Leucine + 2-Oxoglutarate <=> 4-Methyl-2-oxopentanoate + L-Glutamate (R01090, EC 2.6.1.42). Catalysed by branched-chain amino acid aminotransferase: G7Y31_08195.
- Enzyme N6-(dihydrolipoyl)lysine => Enzyme N6-(lipoyl)lysine. Enzyme N6-(dihydrolipoyl)lysine + NAD+ <=> Enzyme N6-(lipoyl)lysine + NADH + H+ (R07618, EC 1.8.1.4). Catalysed by dihydrolipoyl dehydrogenase: lpdA (G7Y31_01245).
- Propanoyl-CoA => (S)-Methylmalonyl-CoA. ATP + Propanoyl-CoA + HCO3- <=> ADP + Orthophosphate + (S)-Methylmalonyl-CoA (R01859, EC 6.4.1.3). Catalysed by acetyl-CoA/propionyl-CoA/long-chain acyl-CoA carboxylase, biotin carboxylase, biotin carboxyl carrier protein: G7Y31_09095, G7Y31_09235; propionyl-CoA/long-chain acyl-CoA carboxylase carboxyl transferase subunit: G7Y31_09195, G7Y31_09205; acyl-CoA carboxylase epsilon subunit: G7Y31_09210.
- 2-Methylbut-2-enoyl-CoA => (2S,3S)-3-Hydroxy-2-methylbutanoyl-CoA. (2S,3S)-3-Hydroxy-2-methylbutanoyl-CoA <=> 2-Methylbut-2-enoyl-CoA + H2O (R04204, EC 4.2.1.17). Catalysed by enoyl-CoA hydratase: G7Y31_03820.
- Acetyl-CoA <=> Acetoacetyl-CoA. 2 Acetyl-CoA <=> CoA + Acetoacetyl-CoA (R00238, EC 2.3.1.9). Catalysed by acetyl-CoA C-acetyltransferase: G7Y31_02880, G7Y31_03810, G7Y31_10265.
- 2-Methylprop-2-enoyl-CoA => (S)-3-Hydroxyisobutyryl-CoA. 2-Methylprop-2-enoyl-CoA + H2O <=> (S)-3-Hydroxyisobutyryl-CoA (R04224, EC 4.2.1.17). Catalysed by enoyl-CoA hydratase: G7Y31_03820.
- (S)-3-Hydroxyisobutyrate <=> (S)-Methylmalonate semialdehyde. (S)-3-Hydroxyisobutyrate + NAD+ <=> (S)-Methylmalonate semialdehyde + NADH + H+ (R05066, EC 1.1.1.31). Catalysed by 3-hydroxyisobutyrate dehydrogenase: mmsB (G7Y31_03885).
- 3-Methylcrotonyl-CoA <=> 3-Hydroxyisovaleryl-CoA. 3-Hydroxyisovaleryl-CoA <=> 3-Methylcrotonyl-CoA + H2O (R04137, EC 4.2.1.17). Catalysed by enoyl-CoA hydratase: G7Y31_03820.
- L-Valine <=> 3-Methyl-2-oxobutanoic acid. L-Valine + 2-Oxoglutarate <=> 3-Methyl-2-oxobutanoic acid + L-Glutamate (R01214, EC 2.6.1.42). Catalysed by branched-chain amino acid aminotransferase: G7Y31_08195.
- 2-Methyl-3-oxopropanoate => Propanoyl-CoA. 2-Methyl-3-oxopropanoate + CoA + NAD+ <=> Propanoyl-CoA + CO2 + NADH + H+ (R00922, EC 1.2.1.27). Catalysed by malonate-semialdehyde dehydrogenase (acetylating) / methylmalonate-semialdehyde dehydrogenase: G7Y31_03880.
- L-Isoleucine <=> (S)-3-Methyl-2-oxopentanoic acid. L-Isoleucine + 2-Oxoglutarate <=> (S)-3-Methyl-2-oxopentanoic acid + L-Glutamate (R02199, EC 2.6.1.42). Catalysed by branched-chain amino acid aminotransferase: G7Y31_08195.
- L-3-Aminoisobutanoate <=> (S)-Methylmalonate semialdehyde. L-3-Aminoisobutanoate + 2-Oxoglutarate <=> (S)-Methylmalonate semialdehyde + L-Glutamate (R04188, EC 2.6.1.22). Catalysed by 4-aminobutyrate aminotransferase / (S)-3-amino-2-methylpropionate transaminase / 5-aminovalerate transaminase: G7Y31_02810, gabT (G7Y31_09525).

[Other genes on the map]
- G7Y31_09625: CoA transferase subunit
- G7Y31_09620: CoA transferase subunit

The pathway described above: Valine, leucine and isoleucine degradation - Corynebacterium lizhenjunii
KEGG pathway cliz00280
Class: Metabolism > Amino acid metabolism
